Organism: Haemophilus influenzae 477, genome GCF_000931575.1 (Gammaproteobacteria); 9 of 12 orthologous groups of one pathway present.

- MenF, Isochorismate synthase (COG1169; EC 5.4.4.2): NTHI477_RS06575 (WP_230306249.1, 385 aa)
- MenD, 2-succinyl-5-enolpyruvyl-6-hydroxy-3-cyclohexene-1-carboxylate synthase (COG1165; EC 2.2.1.9): NTHI477_RS06570 (WP_044332377.1, 568 aa)
- MenH, 2-succinyl-6-hydroxy-2,4-cyclohexadiene-1-carboxylate synthase (COG0596; EC 4.2.99.20): NTHI477_RS06065 (WP_038440879.1, 260 aa), NTHI477_RS06565 (WP_044332373.1, 247 aa)
- MenC, O-succinylbenzoate synthase (COG1441; EC 4.2.1.113): NTHI477_RS03635 (WP_044330823.1, 329 aa)
- MenE/FadK, O-succinylbenzoic acid-CoA ligase (COG0318; EC 6.2.1.26): NTHI477_RS06075 (WP_011271916.1, 452 aa), NTHI477_RS07450 (WP_044332676.1, 562 aa)
- MenB, 1,4-dihydroxy-2-naphthoyl-CoA synthase (COG0447; EC 4.1.3.36): NTHI477_RS03640 (WP_005630980.1, 285 aa)
- FadM, 1,4-dihydroxy-2-naphthoyl-CoA hydrolase (COG0824; EC 3.1.2.28): NTHI477_RS07430 (WP_038439306.1, 136 aa)
- MenA, 1,4-dihydroxy-2-naphthoate polyprenyltransferase (COG1575; EC 2.5.1.74): NTHI477_RS08040 (WP_032827535.1, 305 aa)
- MtnN, Futalosine hydrolase (COG0775; EC 3.2.2.26): NTHI477_RS02550 (WP_005686546.1, 229 aa)
Not found in this genome: MqnA (COG1427), Add (COG1816), MqnD (COG2107)

Pathway or system: Menaquinone biosynthesis.
